NCF1: predicted functional interactions
Reactome functional interaction network. Organism: Homo sapiens.

NCF1 has a predicted functional interaction (classifier score) with BTK (0.92), CAV1 (0.91), CCR5 (0.89), CORO1A (0.91), NCF1B (0.94), NCF1C (0.97), NFE2L2 (0.91).